Pathway: Biosynthesis of siderophore group nonribosomal peptides - Nocardia seriolae
KEGG pathway nsr01053
Organism: Nocardia seriolae (Prokaryotes > Bacteria > Actinomycetota > Nocardia)
Genes are placed on KEGG's reference pathway by orthology. The organism may not use every step.
Class: Metabolism > Metabolism of terpenoids and polyketides

[Reactions]
- Chorismate <=> Isochorismate (R01717, EC 5.4.4.2). Catalysed by isochorismate synthase: NS506_05410, entC (NS506_01051).
- 2,3-Dihydroxybenzoate => Enterochelin. 6 ATP + 3 2,3-Dihydroxybenzoate + 3 L-Serine <=> Enterochelin + 6 AMP + 6 Diphosphate (R07644, EC 6.3.2.14). Catalysed by L-serine---[L-seryl-carrier protein] ligase: NS506_04853.
- Isochorismate => Salicylate. Isochorismate <=> Salicylate + Pyruvate (R06602, EC 4.2.99.21). Catalysed by salicylate synthetase: mbtI (NS506_07818); isochorismate pyruvate lyase: pchB (NS506_01727).

[Other genes on the map]
- mbtA (NS506_07816): 2-hydroxy-7-methoxy-5-methyl-1-naphthoate--CoA ligase [K04787; EC 6.3.2.-]
- entB (NS506_07815): Isochorismatase [K04788]
- NS506_07605: Bacitracin synthase [K04789]
- NS506_07607: Polyketide synthase [K04790]
- NS506_07606: Erythronolide synthase, modules 1 and [K04791]
- NS506_07604: Linear gramicidin synthase subunit C [K04792]
- NS506_07610: L-lysine N6-monooxygenase MbtG [K04793]
